Selenocysteinyl-tRNA(Sec) biosynthesis in endosymbiont of Escarpia spicata

Class: Aminoacyl-tRNA biosynthesis. Proteins placed by automatic annotation (unreviewed entries).

Sub-pathway: L-seryl-tRNA(Sec) from L-serine and tRNA(Sec)
Step 1 of 1: serine--tRNA ligase (EC 6.1.1.11). Genes: serS (DIZ78_09130, A0A370DNB3)
  tRNA(Sec) + L-serine + ATP = L-seryl-tRNA(Sec) + AMP + diphosphate + H(+) [RHEA:42580]
  tRNA(Ser) + L-serine + ATP = L-seryl-tRNA(Ser) + AMP + diphosphate + H(+) [RHEA:12292]
